GDP-L-fucose biosynthesis via de novo pathway in Lucilia cuprina

Class: Nucleotide-sugar biosynthesis. Proteins placed by automatic annotation (unreviewed entries).

Sub-pathway: GDP-L-fucose from GDP-alpha-D-mannose
Step 1 of 2: GDP-mannose 4,6-dehydratase (EC 4.2.1.47). Genes: FF38_11448 (A0A0L0BVC1)
  GDP-alpha-D-mannose = GDP-4-dehydro-alpha-D-rhamnose + H2O [RHEA:23820]

Not placed at a step:
Other members. Genes: FF38_11491 (A0A0L0CAX0)
